Organism: Oleidesulfovibrio alaskensis G20, genome GCF_000012665.1 (Thermodesulfobacteriota); 21 of 21 orthologous groups of one pathway present.

- RpsA, Ribosomal protein S1 (COG0539): DDE_RS02265 (WP_011366629.1, 574 aa), DDE_RS09230 (WP_011367916.1, 482 aa)
- RpsB, Ribosomal protein S2 (COG0052): DDE_RS05135 (WP_011367160.1, 260 aa)
- RpsC, Ribosomal protein S3 (COG0092): DDE_RS10370 (WP_011368139.1, 213 aa)
- RpsD, Ribosomal protein S4 or related protein (COG0522): DDE_RS10280 (WP_011368120.1, 208 aa)
- RpsE, Ribosomal protein S5 (COG0098): DDE_RS10320 (WP_011368128.1, 163 aa)
- RpsF, Ribosomal protein S6 (COG0360): DDE_RS06370 (WP_011367383.1, 101 aa)
- RpsG, Ribosomal protein S7 (COG0049): DDE_RS10415 (WP_011368147.1, 156 aa)
- RpsH, Ribosomal protein S8 (COG0096): DDE_RS10335 (WP_011368131.1, 126 aa)
- RpsI, Ribosomal protein S9 (COG0103): DDE_RS12015 (WP_011368443.1, 130 aa)
- RpsJ, Ribosomal protein S10 (COG0051): DDE_RS10405 (WP_010938597.1, 105 aa)
- RpsK, Ribosomal protein S11 (COG0100): DDE_RS10285 (WP_011368121.1, 129 aa)
- RpsL, Ribosomal protein S12 (COG0048): DDE_RS10420 (WP_011368148.1, 123 aa)
- RpsM, Ribosomal protein S13 (COG0099): DDE_RS10290 (WP_011368122.1, 122 aa)
- RpsN, Ribosomal protein S14 (COG0199): DDE_RS18105 (WP_011368132.1, 61 aa)
- RpsO, Ribosomal protein S15P/S13E (COG0184): DDE_RS14545 (WP_011368915.1, 89 aa)
- RpsP, Ribosomal protein S16 (COG0228): DDE_RS04985 (WP_011367130.1, 79 aa)
- RpsQ, Ribosomal protein S17 (COG0186): DDE_RS10355 (WP_011368136.1, 88 aa)
- RpsR, Ribosomal protein S18 (COG0238): DDE_RS06365 (WP_011367382.1, 87 aa)
- RpsS, Ribosomal protein S19 (COG0185): DDE_RS10380 (WP_011368141.1, 93 aa)
- RpsT, Ribosomal protein S20 (COG0268): DDE_RS09325 (WP_011367934.1, 87 aa)
- RpsU, Ribosomal protein S21 (COG0828): DDE_RS09450 (WP_011367958.1, 67 aa)

Pathway or system: Ribosome 30S subunit.
